Chorismate biosynthesis in Desulfomicrobium apsheronum

Class: Metabolic intermediate biosynthesis. Proteins placed by automatic annotation (unreviewed entries).

Sub-pathway: chorismate from D-erythrose 4-phosphate and phosphoenolpyruvate
Step 3 of 7: 3-dehydroquinate dehydratase (EC 4.2.1.10). Genes: aroQ (SAMN04488082_10651, A0A1I3TR21)
  3-dehydroquinate = 3-dehydroshikimate + H2O [RHEA:21096]
Step 4 of 7: shikimate dehydrogenase (NADP(+)) (EC 1.1.1.25). Genes: aroE (SAMN04488082_11650, A0A1I3XFA8)
  shikimate + NADP(+) = 3-dehydroshikimate + NADPH + H(+) [RHEA:17737]
Step 5 of 7: shikimate kinase (EC 2.7.1.71). Genes: aroK (SAMN04488082_11274, A0A1I3W7R0), aroK (SAMN04488082_12112, A0A1I3YUN6)
  shikimate + ATP = 3-phosphoshikimate + ADP + H(+) [RHEA:13121]
Step 6 of 7: 3-phosphoshikimate 1-carboxyvinyltransferase (EC 2.5.1.19). Genes: aroA (SAMN04488082_10332, A0A1I3R7V1)
  3-phosphoshikimate + phosphoenolpyruvate = 5-O-(1-carboxyvinyl)-3-phosphoshikimate + phosphate [RHEA:21256]
Step 7 of 7: chorismate synthase (EC 4.2.3.5). Genes: aroC (SAMN04488082_10399, A0A1I3RB92)
  5-O-(1-carboxyvinyl)-3-phosphoshikimate = chorismate + phosphate [RHEA:21020]
